Menaquinone biosynthesis in Spirosoma sordidisoli

Class: Quinol/quinone metabolism. Proteins placed by automatic annotation (unreviewed entries).

Sub-pathway: menaquinol from 1,4-dihydroxy-2-naphthoate
Step 1 of 2: 1,4-dihydroxy-2-naphthoate polyprenyltransferase (EC 2.5.1.74). Genes: menA (EQG79_15335, A0A4Q2UMN1)
  an all-trans-polyprenyl diphosphate + 1,4-dihydroxy-2-naphthoate + H(+) = a 2-demethylmenaquinol + CO2 + diphosphate [RHEA:26478]
Step 2 of 2: demethylmenaquinone methyltransferase (EC 2.1.1.163). Genes: ubiE (EQG79_08125, A0A4Q2USM2)
  a 2-demethylmenaquinol + S-adenosyl-L-methionine = a menaquinol + S-adenosyl-L-homocysteine + H(+) [RHEA:42640]

Not placed at a step:
Member: 2-succinyl-5-enolpyruvyl-6-hydroxy-3-cyclohexene-1-carboxylic-acid synthase (EC 2.2.1.9). Genes: menD (EQG79_12975, A0A4Q2ULC0)
  isochorismate + 2-oxoglutarate + H(+) = 5-enolpyruvoyl-6-hydroxy-2-succinyl-cyclohex-3-ene-1-carboxylate + CO2 [RHEA:25593]
Member: 1,4-dihydroxy-2-naphthoyl-CoA synthase (EC 4.1.3.36). Genes: menB (EQG79_12585, A0A4V1RW90)
  2-succinylbenzoyl-CoA + H(+) = 1,4-dihydroxy-2-naphthoyl-CoA + H2O [RHEA:26562]
